Organism: Saccharum spontaneum
Source: MapMan bin assignment (PLAZA 5.0)

Genes assigned to this bin (3):
- Sspon.02G0003410-1A
- Sspon.02G0003410-2B
- Sspon.02G0003410-3C

MapMan bin: Protein translocation > nucleus > nucleocytoplasmic transport > cargo receptor activities > export karyopherin (XPO3/XPOT)
Identifier: 23.5.1.2.11
Parent bin: Protein translocation > nucleus > nucleocytoplasmic transport > cargo receptor activities
